Chromatin organisation > post-translational histone modification > histone lysine methylation > AOD group histone demethylase activities
Sorghum bicolor, MapMan bin assignment (PLAZA 5.0)

Identifier: 12.3.3.7
Parent bin: Chromatin organisation > post-translational histone modification > histone lysine methylation
Child terms with annotated genes: Chromatin organisation > post-translational histone modification > histone lysine methylation > AOD group histone demethylase activities > lysine-specific demethylase (LDL/KDM1) (3); Chromatin organisation > post-translational histone modification > histone lysine methylation > AOD group histone demethylase activities > lysine-specific demethylase (LDL3) (1)

Chromatin organisation > post-translational histone modification > histone lysine methylation > AOD group histone demethylase activities > lysine-specific demethylase (LDL/KDM1) (3):
- LOC8057566 (lysine-specific histone demethylase 1 homolog 3)
- LOC8075687 (lysine-specific histone demethylase 1 homolog 1)
- LOC8076552 (lysine-specific histone demethylase 1 homolog 2)

Chromatin organisation > post-translational histone modification > histone lysine methylation > AOD group histone demethylase activities > lysine-specific demethylase (LDL3) (1):
LOC8062879
